EMBL GEMs Limimonas halophila DSM 25584: Glyoxylate and dicarboxylate metabolism
Organism: Limimonas halophila DSM 25584
3 reactions and 5 genes.
The model file names no subsystems; reactions are grouped by the subsystem or pathway that their identifiers have in BiGG, VMH, KEGG or MetaCyc, so a group may be only a fragment of its pathway.

1. Glycolate oxidase (GLYCTO1), EC 1.1.3.15
   Glycolate + O2 => Glyoxylate + Hydrogen peroxide  (cytosol)
   Genes: WP_090019651.1 and WP_090019652.1 and WP_090019881.1

2. Glyoxylate oxidase (GLXO1)
   Glyoxylate + H2O + NAD+ => 2 H+ + NADH + Oxalate  (cytosol)
   Genes: WP_090018825.1

3. Serine-glyoxilate aminotransferase (SPT_syn), EC 2.6.1.45
   Glyoxylate + L-Serine <=> Glycine + Hydroxypyruvate  (cytosol)
   Genes: WP_090018544.1